Organism: Setaria italica
Source: MapMan bin assignment (PLAZA 5.0)

Genes assigned to this bin (1):
- Seita.4G243000

MapMan bin: Coenzyme metabolism > tetrahydrofolate metabolism > p-aminobenzoate biosynthesis > aminodeoxychorismate synthase
Identifier: 7.5.1.1
Parent bin: Coenzyme metabolism > tetrahydrofolate metabolism > p-aminobenzoate biosynthesis
